One subsystem of KBase model GCF_000011205.1, a genome-scale metabolic model of Sulfurisphaera tokodaii str. 7: 12 reactions and 12 genes.
The model file names no subsystems; reactions are grouped by the subsystem or pathway that their identifiers have in BiGG, VMH, KEGG or MetaCyc, so a group may be only a fragment of its pathway.

reaction | equation | compartment | EC | gene rule | PMID
L-Aspartic acid:oxygen oxidoreductase (deaminating) | H2O + O2 + L-Aspartate -> NH3 + H2O2 + Oxaloacetate | cytosol | 1.4.3.16, 1.4.3.2 | STK_RS06610 | -
L-Aspartate:2-oxoglutarate aminotransferase | 2-Oxoglutarate + L-Aspartate <-> L-Glutamate + Oxaloacetate | cytosol | 2.6.1.1 | STK_RS06780 | -
L-glutamine:D-fructose-6-phosphate isomerase (deaminating) | L-Glutamine + D-fructose-6-phosphate <-> L-Glutamate + D-Glucosamine phosphate | cytosol | 2.6.1.16 | glmS [STK_RS12075] and glmS [STK_RS13955] | -
L-Glutamate:NAD+ oxidoreductase (deaminating) | H2O + NAD + L-Glutamate <-> NADH + NH3 + 2-Oxoglutarate + H+ | cytosol | 1.4.1.2, 1.4.1.3, 1.4.1.4 | STK_RS12395 | -
L-Glutamate:NADP+ oxidoreductase (deaminating) | H2O + NADP + L-Glutamate <-> NADPH + NH3 + 2-Oxoglutarate + H+ | cytosol | 1.4.1.3, 1.4.1.4 | STK_RS12395 | -
L-Glutamate:NADP+ oxidoreductase (transaminating) | NADP + 2 L-Glutamate <-> NADPH + 2-Oxoglutarate + L-Glutamine + H+ | cytosol | 1.4.1.13 | STK_RS12150 and STK_RS12155 | -
L-Glutamine amidohydrolase | H2O + L-Glutamine -> NH3 + L-Glutamate | cytosol | 3.5.1.2, 3.5.1.38, 6.3.5.4 | STK_RS11920 | -
L-Glutamate:ammonia ligase (ADP-forming) | ATP + NH3 + L-Glutamate -> ADP + Phosphate + L-Glutamine + H+ | cytosol | 6.3.1.2 | glnA [STK_RS07785] and STK_RS00820 and STK_RS03230 | -
L-Citrulline:L-aspartate ligase (AMP-forming) | ATP + L-Aspartate + Citrulline <-> PPi + AMP + 2 H+ + L-Argininosuccinate | cytosol | 6.3.4.5 | STK_RS08400 | -
2-(Nomega-L-arginino)succinate arginine-lyase (fumarate-forming) | L-Argininosuccinate <-> L-Arginine + Fumarate | cytosol | 4.3.2.1 | argH [STK_RS08405] | -
L-Alanine:NAD+ oxidoreductase (deaminating) | NADH + NH3 + Pyruvate + H+ -> H2O + NAD + L-Alanine | cytosol | 1.4.1.1 | - | -
L-Aspartate:ammonia ligase (AMP-forming) | ATP + NH3 + L-Aspartate -> PPi + AMP + 2 H+ + L-Asparagine | cytosol | 6.3.1.1, 6.3.5.4 | - | -

Genes: STK_RS06610, argH, glmS, STK_RS12395, glnA, STK_RS00820, STK_RS03230, STK_RS11920, STK_RS06780, STK_RS08400, STK_RS12150, STK_RS12155

Subsystem: Alanine, aspartate and glutamate metabolism